AMP biosynthesis via salvage pathway in Puma concolor

Class: Purine metabolism. Proteins placed by automatic annotation (unreviewed entries).

Sub-pathway: AMP from adenosine
Step 1 of 1: adenosine kinase (EC 2.7.1.20). Genes: ADK (A0A6P6HDH8)
  adenosine + ATP = AMP + ADP + H(+) [RHEA:20824]
